Ubiquinone and other terpenoid-quinone biosynthesis - Chryseobacterium bernardetii
KEGG pathway cben00130
Organism: Chryseobacterium bernardetii (Prokaryotes > Bacteria > Bacteroidota > Chryseobacterium)
Genes are placed on KEGG's reference pathway by orthology. The organism may not use every step.
Class: Metabolism > Metabolism of cofactors and vitamins

Menaquinone biosynthesis, chorismate (+ polyprenyl-PP) => menaquinol (module M00116, partly present)
1) Chorismate <=> Isochorismate (R01717, EC 5.4.4.2). Catalysed by isochorismate synthase: EG339_22955.
2) Isochorismate => 2-Succinyl-5-enolpyruvyl-6-hydroxy-3-cyclohexene-1-carboxylate. Isochorismate + 2-Oxoglutarate <=> 2-Succinyl-5-enolpyruvyl-6-hydroxy-3-cyclohexene-1-carboxylate + CO2 (R08165, EC 2.2.1.9). Catalysed by 2-succinyl-5-enolpyruvyl-6-hydroxy-3-cyclohexene-1-carboxylate synthase: menD (EG339_04970).
3) 2-Succinyl-5-enolpyruvyl-6-hydroxy-3-cyclohexene-1-carboxylate => (1R,6R)-6-Hydroxy-2-succinylcyclohexa-2,4-diene-1-carboxylate. Reaction R08166. No gene is listed for this step.
4) (1R,6R)-6-Hydroxy-2-succinylcyclohexa-2,4-diene-1-carboxylate => 2-Succinylbenzoate. 2-Succinylbenzoate + H2O <=> (1R,6R)-6-Hydroxy-2-succinylcyclohexa-2,4-diene-1-carboxylate (R04031, EC 4.2.1.113). Catalysed by o-succinylbenzoate synthase: EG339_23105.
5) 2-Succinylbenzoate => 2-Succinylbenzoyl-CoA. ATP + 2-Succinylbenzoate + CoA <=> AMP + Diphosphate + 2-Succinylbenzoyl-CoA (R04030, EC 6.2.1.26). Catalysed by o-succinylbenzoate---CoA ligase: EG339_01825.
6) 2-Succinylbenzoyl-CoA <=> 1,4-Dihydroxy-2-naphthoyl-CoA. 2-Succinylbenzoyl-CoA <=> 1,4-Dihydroxy-2-naphthoyl-CoA + H2O (R07263, EC 4.1.3.36). Catalysed by naphthoate synthase: EG339_18860.
7) 1,4-Dihydroxy-2-naphthoyl-CoA => 1,4-Dihydroxy-2-naphthoate. 1,4-Dihydroxy-2-naphthoyl-CoA + H2O <=> 1,4-Dihydroxy-2-naphthoate + CoA (R07262, EC 3.1.2.28). Catalysed by 1,4-dihydroxy-2-naphthoyl-CoA hydrolase: EG339_22950.
8) 1,4-Dihydroxy-2-naphthoate + all-trans-Polyprenyl diphosphate => Demethylmenaquinol. all-trans-Polyprenyl diphosphate + 1,4-Dihydroxy-2-naphthoate <=> Demethylmenaquinol + Diphosphate + CO2 (R10757, EC 2.5.1.74). Catalysed by 1,4-dihydroxy-2-naphthoate polyprenyltransferase: menA (EG339_18855).
9) Demethylmenaquinol => Menaquinol. Demethylmenaquinol + S-Adenosyl-L-methionine <=> Menaquinol + S-Adenosyl-L-homocysteine (R09736, EC 2.1.1.163). Catalysed by demethylmenaquinone methyltransferase / 2-methoxy-6-polyprenyl-1,4-benzoquinol methylase: ubiE (EG339_14315).

Further reactions
2-Methoxy-6-all-trans-polyprenyl-1,4-benzoquinol => 5-Methoxy-2-methyl-3-(all-trans-polyprenyl)benzene-1,4-diol. S-Adenosyl-L-methionine + 2-Methoxy-6-all-trans-polyprenyl-1,4-benzoquinol <=> S-Adenosyl-L-homocysteine + 5-Methoxy-2-methyl-3-(all-trans-polyprenyl)benzene-1,4-diol (R09737, EC 2.1.1.201). Catalysed by demethylmenaquinone methyltransferase / 2-methoxy-6-polyprenyl-1,4-benzoquinol methylase: ubiE.
Phylloquinone => Phylloquinol. Phylloquinone + NADH + H+ <=> Phylloquinol + NAD+ (R03816, EC 1.6.5.2). Catalysed by NAD(P)H dehydrogenase (quinone): EG339_16935, EG339_22450; NAD(P)H dehydrogenase (quinone): EG339_18020.
Menaquinone => Menaquinol. Menaquinone + H+ + NADH <=> Menaquinol + NAD+ (R02964, EC 1.6.5.2). Catalysed by NAD(P)H dehydrogenase (quinone): EG339_16935, EG339_22450; NAD(P)H dehydrogenase (quinone): EG339_18020.
3-(4-Hydroxyphenyl)pyruvate => Homogentisate. 3-(4-Hydroxyphenyl)pyruvate + Oxygen <=> Homogentisate + CO2 (R02521, EC 1.13.11.27). Catalysed by 4-hydroxyphenylpyruvate dioxygenase: hppD (EG339_10490).
2-Polyprenyl-6-methoxy-1,4-benzoquinone + S-Adenosyl-L-methionine <=> 2-Polyprenyl-3-methyl-6-methoxy-1,4-benzoquinone + S-Adenosyl-L-homocysteine (R08774). Catalysed by demethylmenaquinone methyltransferase / 2-methoxy-6-polyprenyl-1,4-benzoquinol methylase: ubiE.
